Pathway: N-Glycan biosynthesis - Oculina patagonica
KEGG pathway opg00510
Organism: Oculina patagonica
Derived from the reference map by orthology, which does not show that the pathway is active here.
Only part of this genome's gene assignments is listed here.
Class: Metabolism > Glycan biosynthesis and metabolism

Reactions
  (GlcNAc)2 (Man)1 (PP-Dol)1 => (GlcNAc)2 (Man)2 (PP-Dol)1. GDP-D-mannose + G00003 <=> GDP + G00004 (R05973, EC 2.4.1.132). Catalysed by alpha-1,3/alpha-1,6-mannosyltransferase: LOC144638006 (144638006).
  (GlcNAc)2 (Man)2 (PP-Dol)1 => (GlcNAc)2 (Man)3 (PP-Dol)1. GDP-D-mannose + G00004 <=> GDP + G00005 (R06238, EC 2.4.1.257). Catalysed by alpha-1,3/alpha-1,6-mannosyltransferase: LOC144638006.
  (Glc)3 (GlcNAc)2 (Man)9 (PP-Dol)1 + Protein asparagine => Dolichyl diphosphate + (Glc)3 (GlcNAc)2 (Man)9 (Asn)1. Protein asparagine + G00008 <=> Dolichyl diphosphate + G00009 (R05976, EC 2.4.99.18). Catalysed by dolichyl-diphosphooligosaccharide---protein glycosyltransferase: LOC144661516 (144661516), LOC144665856 (144665856); dolichyl-diphosphooligosaccharide---protein glycosyltransferase subunit 1 (ribophorin I): LOC144655605 (144655605); dolichyl-diphosphooligosaccharide---protein glycosyltransferase subunit 2 (ribophorin II): LOC144664681 (144664681); dolichyl-diphosphooligosaccharide---protein glycosyltransferase subunit DDOST/WBP1: LOC144656068 (144656068); dolichyl-diphosphooligosaccharide---protein glycosyltransferase subunit MAGT1/TUSC3: LOC144653357 (144653357); transmembrane protein 258: LOC144640520 (144640520).
  Dolichyl diphosphate => Dolichyl phosphate. Dolichyl diphosphate + H2O <=> Dolichyl phosphate + Orthophosphate (R01004, EC 3.6.1.43). Catalysed by dolichyldiphosphatase: LOC144665949 (144665949).
